Organism: Gracilibacillus dipsosauri. Proteins placed by automatic annotation (unreviewed entries).

Sub-pathway: D-glyceraldehyde 3-phosphate and acetaldehyde from 2-deoxy-alpha-D-ribose 1-phosphate
Step 2 of 2: deoxyribose-phosphate aldolase (EC 4.1.2.4). Genes: deoC (DLJ74_11560, A0A317L1Z7)
  2-deoxy-D-ribose 5-phosphate = D-glyceraldehyde 3-phosphate + acetaldehyde [RHEA:12821]

Pathway: 2-deoxy-D-ribose 1-phosphate degradation (carbohydrate degradation) in Gracilibacillus dipsosauri.
